Organism: Brassica napus
Source: MapMan bin assignment (PLAZA 5.0)

Component BLOS1 (2):
A03p16960, C03p19980

Component BLOS2 (3):
C09p05280, C07p39960, A09p04890

MapMan bin: Vesicle trafficking > endocytic trafficking > Retromer-mediated protein recycling > BLOC-1 regulatory complex
Identifier: 22.4.2.4
Parent bin: Vesicle trafficking > endocytic trafficking > Retromer-mediated protein recycling
Child terms with annotated genes: Vesicle trafficking > endocytic trafficking > Retromer-mediated protein recycling > BLOC-1 regulatory complex > component BLOS1 (2); Vesicle trafficking > endocytic trafficking > Retromer-mediated protein recycling > BLOC-1 regulatory complex > component BLOS2 (3)
